Amino sugar and nucleotide sugar metabolism - Flaviramulus sp. BrNp1-15
KEGG pathway sabu00520
Organism: Flaviramulus sp. BrNp1-15 (Prokaryotes > Bacteria > Bacteroidota > Flaviramulus)
Projected from a reference pathway through KEGG orthologs, so not all of it need apply to this organism.
Class: Metabolism > Glycan biosynthesis and metabolism

GDP-Man biosynthesis, Fru-6P => GDP-Man (module M01000, complete in this genome):
(1) D-Fructose 6-phosphate <=> D-Mannose 6-phosphate. D-Mannose 6-phosphate <=> D-Fructose 6-phosphate (R00772, EC 5.3.1.8). Catalysed by mannose-6-phosphate isomerase: MBM09_13650.
(2) D-Mannose 6-phosphate <=> D-Mannose 1-phosphate (R01818, EC 5.4.2.8). Catalysed by phosphomannomutase: glmM (MBM09_09165).
(3) D-Mannose 1-phosphate <=> GDP-mannose. GTP + D-Mannose 1-phosphate <=> Diphosphate + GDP-mannose (R00885, EC 2.7.7.13). Catalysed by mannose-1-phosphate guanylyltransferase: MBM09_04125.

UDP-Gal biosynthesis, Gal => UDP-Gal (module M00554, complete in this genome):
(1) alpha-D-Galactose => alpha-D-Galactose 1-phosphate. ATP + alpha-D-Galactose <=> ADP + alpha-D-Galactose 1-phosphate (R01092, EC 2.7.1.6). Catalysed by galactokinase: galK (MBM09_11035).
(2) alpha-D-Galactose 1-phosphate <=> UDP-alpha-D-galactose. UDP-glucose + alpha-D-Galactose 1-phosphate <=> D-Glucose 1-phosphate + UDP-alpha-D-galactose (R00955, EC 2.7.7.12). Catalysed by UDPglucose--hexose-1-phosphate uridylyltransferase: MBM09_11040.

UDP-MurNAc biosynthesis, Fru-6P => UDP-MurNAc (module M00995, partly present):
(1) D-Fructose 6-phosphate => D-Glucosamine 6-phosphate. L-Glutamine + D-Fructose 6-phosphate <=> L-Glutamate + D-Glucosamine 6-phosphate (R00768, EC 2.6.1.16). Catalysed by glutamine---fructose-6-phosphate transaminase (isomerizing): glmS (MBM09_02750).
(2) D-Glucosamine 6-phosphate <=> alpha-D-Glucosamine 1-phosphate. Reaction R02060. No gene is listed for this step.
(3) alpha-D-Glucosamine 1-phosphate => N-Acetyl-alpha-D-glucosamine 1-phosphate. Reaction R05332. No gene is listed for this step.
(4) N-Acetyl-alpha-D-glucosamine 1-phosphate => UDP-N-acetyl-alpha-D-glucosamine. Reaction R00416. No gene is listed for this step.
(5) UDP-N-acetyl-alpha-D-glucosamine => UDP-N-acetyl-3-(1-carboxyvinyl)-D-glucosamine. Phosphoenolpyruvate + UDP-N-acetyl-alpha-D-glucosamine <=> UDP-N-acetyl-3-(1-carboxyvinyl)-D-glucosamine + Orthophosphate (R00660, EC 2.5.1.7). Catalysed by UDP-N-acetylglucosamine 1-carboxyvinyltransferase: murA (MBM09_11930).
(6) UDP-N-acetyl-3-(1-carboxyvinyl)-D-glucosamine => UDP-N-acetylmuramate. UDP-N-acetylmuramate + NAD+ <=> UDP-N-acetyl-3-(1-carboxyvinyl)-D-glucosamine + NADH + H+ (R03191, EC 1.3.1.98). Catalysed by UDP-N-acetylmuramate dehydrogenase: murB (MBM09_05845). Alternatively: UDP-N-acetylmuramate + NADP+ <=> UDP-N-acetyl-3-(1-carboxyvinyl)-D-glucosamine + NADPH + H+ (R03192, EC 1.3.1.98). Catalysed by UDP-N-acetylmuramate dehydrogenase: murB.

Further reactions:
* 1,6-Anhydro-N-acetyl-beta-muramate => N-Acetylmuramic acid 6-phosphate. ATP + 1,6-Anhydro-N-acetyl-beta-muramate + H2O <=> ADP + N-Acetylmuramic acid 6-phosphate (R12755, EC 2.7.1.170). Catalysed by anhydro-N-acetylmuramic acid kinase: MBM09_04010.
* alpha-D-Glucose 6-phosphate <=> D-Glucose 1-phosphate. D-Glucose 1-phosphate <=> alpha-D-Glucose 6-phosphate (R00959, EC 5.4.2.2). Catalysed by phosphoglucomutase: MBM09_13270.
* UDP-glucose => UDP-glucuronate. UDP-glucose + H2O + 2 NAD+ <=> UDP-glucuronate + 2 NADH + 2 H+ (R00286, EC 1.1.1.22). Catalysed by UDPglucose 6-dehydrogenase: MBM09_01975.
* UDP-glucose <=> UDP-alpha-D-galactose (R00291, EC 5.1.3.2). Catalysed by UDP-glucose 4-epimerase: galE (MBM09_15760).
* UDP-N-acetyl-alpha-D-glucosamine <=> UDP-N-acetyl-D-galactosamine (R00418, EC 5.1.3.7). Catalysed by UDP-N-acetylglucosamine/UDP-N-acetyl-alpha-D-glucosaminouronate 4-epimerase: MBM09_10075.
* UDP-N-acetyl-alpha-D-glucosamine <=> UDP-N-acetyl-D-mannosamine (R00420, EC 5.1.3.14). Catalysed by UDP-N-acetylglucosamine 2-epimerase (non-hydrolysing): wecB (MBM09_01995).
* Chitobiose => N-Acetyl-D-glucosamine. Chitobiose + H2O <=> 2 N-Acetyl-D-glucosamine (R00022, EC 3.2.1.52). Catalysed by beta-N-acetylhexosaminidase: MBM09_10825; hexosaminidase: MBM09_13010.
* N-Acetylmuramic acid 6-phosphate <=> N-Acetyl-D-glucosamine 6-phosphate. (R)-Lactate + N-Acetyl-D-glucosamine 6-phosphate <=> N-Acetylmuramic acid 6-phosphate + H2O (R08555, EC 4.2.1.126). Catalysed by N-acetylmuramic acid 6-phosphate etherase: murQ (MBM09_12090).
* alpha-D-Glucose 6-phosphate <=> beta-D-Fructose 6-phosphate (R02740, EC 5.3.1.9). Catalysed by glucose-6-phosphate isomerase: pgi (MBM09_02885).
* alpha-D-Glucose 6-phosphate <=> D-Fructose 6-phosphate (R13199, EC 5.3.1.9). Catalysed by glucose-6-phosphate isomerase: pgi.
* D-Glucose 1-phosphate <=> ADP-glucose. ATP + D-Glucose 1-phosphate <=> Diphosphate + ADP-glucose (R00948, EC 2.7.7.27). Catalysed by glucose-1-phosphate adenylyltransferase: MBM09_01615.
* D-Glucose 1-phosphate <=> CDP-glucose. CTP + D-Glucose 1-phosphate <=> Diphosphate + CDP-glucose (R00956, EC 2.7.7.33). Catalysed by glucose-1-phosphate cytidylyltransferase: rfbF (MBM09_01920).
* 1,4-beta-D-Xylan => D-Xylose. D-Xylose + 1,4-beta-D-Xylan <=> 1,4-beta-D-Xylan + H2O (R01433, EC 3.2.1.37). Catalysed by xylan 1,4-beta-xylosidase: MBM09_06870, MBM09_08835.
* Arabinan => L-Arabinose. Arabinan + H2O <=> Arabinan + L-Arabinose (R01762, EC 3.2.1.55). Catalysed by alpha-L-arabinofuranosidase: MBM09_06950, MBM09_08810.
* D-Fructose => D-Fructose 6-phosphate. ATP + D-Fructose <=> ADP + D-Fructose 6-phosphate (R00760, EC 2.7.1.4). Catalysed by fructokinase: MBM09_14185, MBM09_14255.

Other genes on the map:
* MBM09_06180: N-acetylneuraminate synthase family protein [K05304; EC 2.5.1.56, 2.5.1.57, 2.5.1.132]
* MBM09_15765: DegT/DnrJ/EryC1/StrS family aminotransferase [K13017; EC 2.6.1.98]
* MBM09_10080: nucleotide sugar dehydrogenase [K02474; EC 1.1.1.136, 1.1.1.-]
* rfbG (MBM09_01925): CDP-glucose 4,6-dehydratase [K01709; EC 4.2.1.45]
* rfbH (MBM09_01930): lipopolysaccharide biosynthesis protein RfbH [K12452; EC 1.17.1.1]
* MBM09_01915: FAD-binding oxidoreductase [K00523; EC 1.17.1.1]
* MBM09_01935: NAD-dependent epimerase/dehydratase family protein [K12455; EC 1.1.1.341]

Modules complete in this genome:
* UDP-Gal biosynthesis, Gal => UDP-Gal (M00554)
* GDP-Man biosynthesis, Fru-6P => GDP-Man (M01000)
